Type IVB secretion/DNA transfer system in [Leptolyngbya] sp. PCC 7376

Genome GCF_000316605.1 (Cyanobacteriota); 1 of 7 orthologous groups present.

- DotG, Type IVB secretion/DNA transfer system protein DotG/IcmE, contains pentapeptide repeats (COG1357): LEPTO7376_RS01425 (WP_015132516.1, 175 aa), LEPTO7376_RS02750 (WP_015132757.1, 152 aa), LEPTO7376_RS04175 (WP_015133002.1, 508 aa), LEPTO7376_RS04780 (WP_015133101.1, 329 aa), LEPTO7376_RS07135 (WP_041763248.1, 253 aa), LEPTO7376_RS07510 (WP_015133606.1, 560 aa), LEPTO7376_RS07950 (WP_015133685.1, 170 aa), LEPTO7376_RS08295 (WP_015133750.1, 332 aa), LEPTO7376_RS08555 (WP_015133804.1, 165 aa), LEPTO7376_RS11600 (WP_015134367.1, 417 aa), LEPTO7376_RS13965 (WP_015134817.1, 256 aa), LEPTO7376_RS14135 (WP_015134847.1, 281 aa), LEPTO7376_RS14565 (WP_015134929.1, 307 aa), LEPTO7376_RS14905 (WP_015134993.1, 276 aa), LEPTO7376_RS17920 (WP_015135519.1, 471 aa), LEPTO7376_RS21000 (WP_015136042.1, 305 aa), LEPTO7376_RS23130 (WP_015132668.1, 370 aa), LEPTO7376_RS23270 (WP_015133365.1, 508 aa), LEPTO7376_RS23865 (WP_015135542.1, 919 aa), LEPTO7376_RS26765 (WP_051188718.1, 320 aa), LEPTO7376_RS27100 (WP_225901160.1, 619 aa)
Not found in this genome: DotC (COG6034), DotD (COG6035), DotE (COG6036), DotF (COG6037), DotH (COG6038), DotN (COG6039)
